Ectoine biosynthesis in Tabrizicola oligotrophica

Class: Amine and polyamine biosynthesis. Proteins placed by automatic annotation (unreviewed entries).

Sub-pathway: L-ectoine from L-aspartate 4-semialdehyde
Step 3 of 3: ectoine synthase (EC 4.2.1.108). Genes: ectC (G4Z14_12975, A0A6M0QXQ6)
  (2S)-4-acetamido-2-aminobutanoate = L-ectoine + H2O [RHEA:17281]
